GMP biosynthesis via salvage pathway in Companilactobacillus ginsenosidimutans

Class: Purine metabolism. Proteins placed by automatic annotation (unreviewed entries).

Sub-pathway: GMP from guanine
Step 1 of 1: hypoxanthine phosphoribosyltransferase (EC 2.4.2.8). Genes: ABM34_05560 (A0A0H4QJ38)
  IMP + diphosphate = hypoxanthine + 5-phospho-alpha-D-ribose 1-diphosphate [RHEA:17973]
  GMP + diphosphate = guanine + 5-phospho-alpha-D-ribose 1-diphosphate [RHEA:25424]
